Organism: Bradyrhizobium uaiense. Proteins placed by automatic annotation (unreviewed entries).

Sub-pathway: L-threonine from L-aspartate
Step 1 of 5: aspartate kinase (EC 2.7.2.4). Genes: FNJ47_17305 (A0A6P1BJ27), FNJ47_27235 (A0A6P1BMJ2)
  L-aspartate + ATP = 4-phospho-L-aspartate + ADP [RHEA:23776]
Step 2 of 5: aspartate-semialdehyde dehydrogenase (EC 1.2.1.11). Genes: asd (FNJ47_22220, A0A6P1BJX1), asd (FNJ47_22525, A0A6P1BK30)
  L-aspartate 4-semialdehyde + phosphate + NADP(+) = 4-phospho-L-aspartate + NADPH + H(+) [RHEA:24284]
Step 4 of 5: homoserine kinase (EC 2.7.1.39). Genes: thrB (FNJ47_31000, A0A6P1BP21)
  L-homoserine + ATP = O-phospho-L-homoserine + ADP + H(+) [RHEA:13985]
Step 5 of 5: threonine synthase (EC 4.2.3.1). Genes: FNJ47_11100 (A0A6P1BCY1)
  O-phospho-L-homoserine + H2O = L-threonine + phosphate [RHEA:10840]

Not placed at a step:
Other members. Genes: FNJ47_04495 (A0A6P1B9M4)

Pathway: L-threonine biosynthesis (amino-acid biosynthesis) in Bradyrhizobium uaiense.
